Non-phosphorylated Entner-Doudoroff pathway in Piscinibacter XHJ-5

Genome GCF_029855045.1 (Betaproteobacteria); 10 of 11 orthologous groups present.

- Gdh, Glucose 1-dehydrogenase (COG1063; EC 1.1.1.47): P7V53_RS06025 (WP_280154572.1, 700 aa), P7V53_RS08700 (WP_280155089.1, 345 aa), P7V53_RS13335 (WP_280155953.1, 344 aa), P7V53_RS13450 (WP_280155976.1, 336 aa), P7V53_RS13575 (WP_280156000.1, 336 aa), P7V53_RS21540 (WP_280151560.1, 343 aa), P7V53_RS27105 (WP_280152596.1, 389 aa)
- Gld, Glucose 1-dehydrogenase (COG2303; EC 1.1.5.9): P7V53_RS04020 (WP_280154188.1, 537 aa), P7V53_RS04030 (WP_280154190.1, 503 aa), P7V53_RS10980 (WP_280155518.1, 1228 aa), P7V53_RS12990 (WP_280156505.1, 593 aa), P7V53_RS17455 (WP_280150725.1, 554 aa), P7V53_RS20740 (WP_280151408.1, 556 aa), P7V53_RS29125 (WP_280152981.1, 537 aa), P7V53_RS31390 (WP_280153410.1, 550 aa)
- Gnl, Gluconolactonase (COG3386; EC 3.1.1.17): P7V53_RS00950 (WP_280153603.1, 353 aa), P7V53_RS01325 (WP_280153677.1, 301 aa), P7V53_RS03895 (WP_280154167.1, 300 aa), P7V53_RS08475 (WP_280155045.1, 354 aa), P7V53_RS13595 (WP_280156003.1, 307 aa), P7V53_RS15910 (WP_280150349.1, 306 aa), P7V53_RS25100 (WP_280152219.1, 410 aa)
- GntK, Gluconate kinase (COG3265; EC 2.7.1.12): P7V53_RS08685 (WP_280155087.1, 168 aa), P7V53_RS22035 (WP_280151657.1, 169 aa)
- GntF, Gluconate kinase (COG1070; EC 2.7.1.12): P7V53_RS00125 (WP_280153446.1, 539 aa), P7V53_RS13485 (WP_280155982.1, 510 aa)
- Gad, Gluconate dehydratase (COG4948; EC 4.2.1.39): P7V53_RS03985 (WP_280154182.1, 370 aa), P7V53_RS08675 (WP_280155085.1, 382 aa), P7V53_RS08720 (WP_280155093.1, 416 aa), P7V53_RS09985 (WP_280155334.1, 444 aa), P7V53_RS12225 (WP_280155746.1, 105 aa), P7V53_RS13410 (WP_280155968.1, 426 aa), P7V53_RS20790 (WP_280151418.1, 388 aa), P7V53_RS23730 (WP_280151963.1, 354 aa), P7V53_RS24505 (WP_280152108.1, 183 aa)
- CutA, Glyceraldehyde dehydrogenase large chain (COG1529; EC 1.2.99.8): P7V53_RS03705 (WP_280154129.1, 1195 aa), P7V53_RS04290 (WP_280154242.1, 724 aa), P7V53_RS12455 (WP_280155786.1, 730 aa), P7V53_RS12510 (WP_280155797.1, 794 aa), P7V53_RS19190 (WP_280151117.1, 786 aa), P7V53_RS28825 (WP_280152922.1, 776 aa), P7V53_RS30355 (WP_280153203.1, 758 aa)
- CutB, Glyceraldehyde dehydrogenase medium chain (COG1319; EC 1.2.99.8): P7V53_RS12515 (WP_280155798.1, 292 aa), P7V53_RS19185 (WP_280151116.1, 264 aa)
- CutC, Glyceraldehyde dehydrogenase small chain (COG2080; EC 1.2.99.8): P7V53_RS03700 (WP_280154128.1, 154 aa), P7V53_RS04295 (WP_280154243.1, 156 aa), P7V53_RS12450 (WP_280156502.1, 156 aa), P7V53_RS12505 (WP_280155796.1, 171 aa), P7V53_RS19195 (WP_280151118.1, 159 aa), P7V53_RS30360 (WP_280153204.1, 169 aa)
- GckA, Glycerate 2-kinase (COG2379; EC 2.7.1.165): P7V53_RS04010 (WP_280154186.1, 431 aa), P7V53_RS06855 (WP_280154735.1, 429 aa), P7V53_RS10000 (WP_280155336.1, 429 aa)
Not found in this genome: GarK (COG1929)
